Ligand: PPY
Organism: Ovis aries
Protein name: Pancreatic polypeptide prohormone (Fragment)

Receptors in cell-cell communication lists:
1. NPY1R (Neuropeptide Y receptor type 1 (Fragment)): listed by ConnectomeDB2025; inferred from the human pair; PMID 15966750
2. NPY2R (Neuropeptide Y receptor type 2 (Fragment)): listed by ConnectomeDB2025; inferred from the human pair; PMID 15966750
3. NPY4R2: listed by ConnectomeDB2025; inferred from the human pair; PMID 16807358, 7592911, 8643460
4. NPY5R: listed by ConnectomeDB2025; inferred from the human pair; PMID 8824284